5-phospho-alpha-D-ribose 1-diphosphate biosynthesis in Pseudidiomarina salinarum

Class: Metabolic intermediate biosynthesis. Proteins placed by automatic annotation (unreviewed entries).

Sub-pathway: 5-phospho-alpha-D-ribose 1-diphosphate from D-ribose 5-phosphate (route I)
Step 1 of 1: ribose-phosphate diphosphokinase (EC 2.7.6.1). Genes: prs (IDSA_02380, A0A094JG80)
  D-ribose 5-phosphate + ATP = 5-phospho-alpha-D-ribose 1-diphosphate + AMP + H(+) [RHEA:15609]

Not placed at a step:
Member: phosphopentomutase (EC 5.4.2.7). Genes: deoB (IDSA_11850, A0A094L5Y5)
  2-deoxy-alpha-D-ribose 1-phosphate = 2-deoxy-D-ribose 5-phosphate [RHEA:27658]
  alpha-D-ribose 1-phosphate = D-ribose 5-phosphate [RHEA:18793]
